Glycine and Serine Metabolism in Thermosipho melanesiensis BI429
Subsystem of EMBL GEMs Thermosipho melanesiensis BI429, a genome-scale metabolic model of Thermosipho melanesiensis BI429. It holds 5 reactions and 6 genes.
The model file names no subsystems; reactions are grouped by the subsystem or pathway that their identifiers have in BiGG, VMH, KEGG or MetaCyc, so a group may be only a fragment of its pathway.

1. Glycine hydroxymethyltransferase, reversible, EC 2.1.2.1
   L-Serine + 5,6,7,8-Tetrahydrofolate ⇌ Glycine + H2O + 5,10-Methylenetetrahydrofolate  (cytosol)
   Genes: WP_012056911.1

2. Glycine C-acetyltransferase, EC 2.3.1.37
   Acetyl-CoA + Glycine ⇌ L-2-Amino-3-oxobutanoate + CoA  (cytosol)
   Genes: WP_012057554.1

3. Glycerate kinase, EC 2.7.1.31
   ATP + (R)-Glycerate → D-Glycerate 2-phosphate + ADP + H+  (cytosol)
   Genes: WP_012056324.1

4. L-serine deaminase, EC 4.3.1.19
   L-Serine → Ammonium + Pyruvate  (cytosol)
   Genes: WP_012056567.1 and WP_041426154.1

5. L-threonine dehydrogenase, EC 1.1.1.103
   NAD+ + L-Threonine → L-2-Amino-3-oxobutanoate + H+ + NADH  (cytosol)
   Genes: WP_012057555.1